Organism: Mycolicibacterium duvalii. Proteins placed by automatic annotation (unreviewed entries).

Sub-pathway: protein N(6)-(lipoyl)lysine from octanoyl-[acyl-carrier-protein]
Step 1 of 2: lipoyl(octanoyl) transferase (EC 2.3.1.181). Genes: lipB (MDUV_08520, A0A7I7JY14)
  octanoyl-[ACP] + L-lysyl-[protein] = N(6)-octanoyl-L-lysyl-[protein] + holo-[ACP] + H(+) [RHEA:17665]
Step 2 of 2: lipoyl synthase (EC 2.8.1.8). Genes: lipA (MDUV_08510, A0A7I7JXS4)
  [[Fe-S] cluster scaffold protein carrying a second [4Fe-4S](2+) cluster] + N(6)-octanoyl-L-lysyl-[protein] + 2 oxidized [2Fe-2S]-[ferredoxin] + 2 S-adenosyl-L-methionine + 4 H(+) = [[Fe-S] cluster scaffold protein] + N(6)-[(R)-dihydrolipoyl]-L-lysyl-[protein] + 4 Fe(3+) + 2 hydrogen sulfide + 2 5'-deoxyadenosine + 2 L-methionine + 2 reduced [2Fe-2S]-[ferredoxin] [RHEA:16585]

Pathway: protein lipoylation via endogenous pathway (protein modification) in Mycolicibacterium duvalii.
